A KEGG organism pathway
Organism: Mycoplasma phocoeninasale (Prokaryotes > Bacteria > Mycoplasmatota > Mycoplasma)
Projected from a reference pathway through KEGG orthologs, so not all of it need apply to this organism.
Only part of this genome's gene assignments is listed here.

Genes
* secA (HGG64_02420): preprotein translocase subunit SecA [K03070; EC 7.4.2.8]
* secE (HGG64_02000): preprotein translocase subunit SecE [K03073]
* secG (HGG64_02890): preprotein translocase subunit SecG [K03075]
* secY (HGG64_00295): preprotein translocase subunit SecY [K03076]
* ffh (HGG64_03020): signal recognition particle subunit SRP54 [K03106; EC 3.6.5.4]
* ftsY (HGG64_01485): fused signal recognition particle receptor [K03110]
* yidC (HGG64_01185): YidC/Oxa1 family membrane protein insertase [K03217]

This pathway is Bacterial secretion system - Mycoplasma phocoeninasale.
KEGG pathway mphn03070
Class: Environmental Information Processing > Membrane transport
